Betaine biosynthesis via choline pathway in Alkalicoccus saliphilus

Class: Amine and polyamine biosynthesis. Proteins placed by automatic annotation (unreviewed entries).

Sub-pathway: betaine aldehyde from choline (cytochrome c reductase route)
Step 1 of 1: choline dehydrogenase (EC 1.1.99.1). Genes: betA (C6Y45_15630, A0A2T4U2I5)
  choline + A = betaine aldehyde + AH2 [RHEA:17433]
